Pathway: Viral life cycle - HIV-1 - Triticum urartu (red wild einkorn wheat)
KEGG pathway tua03250
Organism: Triticum urartu (red wild einkorn wheat) (Eukaryotes > Plants > Monocots > Grass family)
Derived from the reference map by orthology, which does not show that the pathway is active here.
Class: Genetic Information Processing > Information processing in viruses

Interactions and regulation (reference wiring, genes placed by orthology):
- 125515312 [RAN]/125523878 [RAN]/125530162 [RAN] binds 125512156 [XPO1]/125553257 [XPO1].

Genes:
- 125513313: probable histone acetyltransferase HAC-like 1 [K04498; EC 2.3.1.48]
- 125513317: probable histone acetyltransferase HAC-like 1 [K04498; EC 2.3.1.48]
- 125524260: probable histone acetyltransferase HAC-like 1 isoform X1 [K04498; EC 2.3.1.48]
- 125535214: probable histone acetyltransferase HAC-like 3 isoform X1 [K04498; EC 2.3.1.48]
- 125546309: probable histone acetyltransferase HAC-like 3 isoform X1 [K04498; EC 2.3.1.48]
- HAG1 (125553687): histone acetyltransferase GCN5 [K06062; EC 2.3.1.48]
- 125553713: histone acetyltransferase GCN5 isoform X1 [K06062; EC 2.3.1.48]
- 125515312: GTP-binding nuclear protein Ran-3 [K07936]
- 125523878: GTP-binding nuclear protein Ran-3 [K07936]
- 125530162: GTP-binding nuclear protein Ran-2 [K07936]
- 125519285: peptidyl-prolyl cis-trans isomerase Pin1-like [K09578; EC 5.2.1.8]
- 125519286: peptidyl-prolyl cis-trans isomerase Pin1-like [K09578; EC 5.2.1.8]
- PIN1AT (125535002): peptidyl-prolyl cis-trans isomerase Pin1 [K09578; EC 5.2.1.8]
- 125544221: peptidyl-prolyl cis-trans isomerase Pin1-like [K09578; EC 5.2.1.8]
- 125549512: uncharacterized protein LOC125549512 [K09578; EC 5.2.1.8]
- 125512753: charged multivesicular body protein 6 [K12195]
- SKD1 (125542493): vacuolar protein-sorting-associated protein 4 [K12196]
- 125512156: uncharacterized protein LOC125512156 isoform X1 [K14290]
- 125553257: protein EXPORTIN 1A-like isoform X1 [K14290]
- 125509653: cleavage and polyadenylation specificity factor subunit 6/7 [K14398]
- 125536202: transcription elongation factor SPT4 [K15171]
- 125514793: putative transcription elongation factor SPT5 homolog 1 [K15172]
- LOC125526775 (125526775): deoxynucleoside triphosphate triphosphohydrolase SAMHD1 [K22544; EC 3.1.5.-]
- LOC125551408 (125551408): deoxynucleoside triphosphate triphosphohydrolase SAMHD1 [K22544; EC 3.1.5.-]
